(R)-pantothenate biosynthesis in Cajanus cajan

Class: Cofactor biosynthesis. Proteins placed by automatic annotation (unreviewed entries).

Sub-pathway: (R)-pantoate from 3-methyl-2-oxobutanoate
Step 1 of 2: 3-methyl-2-oxobutanoate hydroxymethyltransferase (EC 2.1.2.11). Genes: KK1_021483 (A0A151UD27)
  (6R)-5,10-methylene-5,6,7,8-tetrahydrofolate + 3-methyl-2-oxobutanoate + H2O = 2-dehydropantoate + (6S)-5,6,7,8-tetrahydrofolate [RHEA:11824]
